A KEGG organism pathway
Organism: Acinetobacter baylyi (Prokaryotes > Bacteria > other Gammaproteobacteria > Acinetobacter)
The steps and any description are KEGG's general ones. This genome's genes are matched to them by orthology.

## Reactions
  L-Asparagine => L-Aspartate. L-Asparagine + H2O <=> L-Aspartate + Ammonia (R00485, EC 3.5.1.1). Catalysed by L-asparaginase: ACIAD0476.
  3-Cyano-L-alanine => gamma-Glutamyl-beta-cyanoalanine. 3-Cyano-L-alanine + L-Glutamate <=> gamma-Glutamyl-beta-cyanoalanine + H2O (R03970, EC 2.3.2.2). Catalysed by gamma-glutamyltranspeptidase / glutathione hydrolase: ACIAD0485, ggt (ACIAD0929).
  3-Aminopropiononitrile => gamma-Glutamyl-beta-aminopropiononitrile. 3-Aminopropiononitrile + L-Glutamate <=> gamma-Glutamyl-beta-aminopropiononitrile + H2O (R03971, EC 2.3.2.2). Catalysed by gamma-glutamyltranspeptidase / glutathione hydrolase: ACIAD0485, ggt.
  Glycine <=> L-Serine. 5,10-Methylenetetrahydrofolate + Glycine + H2O <=> Tetrahydrofolate + L-Serine (R00945, EC 2.1.2.1). Catalysed by glycine hydroxymethyltransferase: glyA (ACIAD2255).

This pathway is Cyanoamino acid metabolism - Acinetobacter baylyi.
KEGG pathway aci00460
Class: Metabolism > Metabolism of other amino acids
